Ethanolamine degradation in Kushneria phyllosphaerae

Class: Amine and polyamine degradation. Proteins placed by automatic annotation (unreviewed entries).

Member: ethanolamine ammonia-lyase (EC 4.3.1.7). Genes: eutC (KSP9073_02732, A0A2R8CP51), eutB (KSP9073_02731, A0A2R8CP62)
  ethanolamine = acetaldehyde + NH4(+) [RHEA:15313]
